EMBL GEMs Planktothrix tepida PCC 9214: Amino acids and related molecules
Organism: Planktothrix tepida PCC 9214
5 reactions and 4 genes.
The model file names no subsystems; reactions are grouped by the subsystem or pathway that their identifiers have in BiGG, VMH, KEGG or MetaCyc, so a group may be only a fragment of its pathway.

reaction | equation | compartment | EC | gene rule | PMID
DM1PE: 2 3 diketo 5 methylthiopentyl 1 phosphate enolase | 2,3-diketo-5-methylthio-1-phosphopentane <-> H+ + 2 hydroxy 3 keto 5 methylthiopentenyl 1 phosphate | cytosol | 3.1.3.77, 5.3.2.5 | WP_072718923.1 | -
HKM1PP: 2 hydroxy 3 keto 5 methylthiopentenyl 1 phosphate phophatase | H2O + 2 hydroxy 3 keto 5 methylthiopentenyl 1 phosphate -> H+ + Phosphate + 1 2 dihydroxy 3 keto 5 methylthiopentene | cytosol | - | WP_072721714.1 | -
HIBD: 3 hydroxyisobutyrate dehydrogenase | Nicotinamide adenine dinucleotide + 3-Hydroxy-2-methylpropanoate -> H+ + Nicotinamide adenine dinucleotide - reduced + 2R 2 Methyl 3 oxopropanoate | cytosol | - | - | -
HSTPTr: Histidinol phosphate transaminase | L-Glutamate + 3-(Imidazol-4-yl)-2-oxopropyl phosphate -> 2-Oxoglutarate + H+ + L-Histidinol phosphate | cytosol | 2.6.1.9 | WP_072719097.1 | -
MMSDHir: Methylmalonate semialdehyde dehydrogenase  acylating | Coenzyme A + Nicotinamide adenine dinucleotide + S Methylmalonate semialdehyde -> CO2 + Nicotinamide adenine dinucleotide - reduced + Propanoyl-CoA | cytosol | - | WP_072720793.1 | -

Genes: WP_072718923.1, WP_072721714.1, WP_072719097.1, WP_072720793.1